Amino acid metabolism > aspartate group amino acid biosynthesis > aspartate-derived amino acids > lysine
Spirodela polyrhiza, MapMan bin assignment (MapMan store resource 545)

Identifier: 4.2.2.3
Parent bin: Amino acid metabolism > aspartate group amino acid biosynthesis > aspartate-derived amino acids
Child terms with annotated genes: Amino acid metabolism > aspartate group amino acid biosynthesis > aspartate-derived amino acids > lysine > hydroxy-tetrahydrodihydrodipicolinate synthase (1); Amino acid metabolism > aspartate group amino acid biosynthesis > aspartate-derived amino acids > lysine > hydroxy-tetrahydrodihydrodipicolinate reductase (1); Amino acid metabolism > aspartate group amino acid biosynthesis > aspartate-derived amino acids > lysine > LL-diaminopimelate aminotransferase (1); Amino acid metabolism > aspartate group amino acid biosynthesis > aspartate-derived amino acids > lysine > diaminopimelate epimerase (1); Amino acid metabolism > aspartate group amino acid biosynthesis > aspartate-derived amino acids > lysine > diaminopimelate decarboxylase (1)

Amino acid metabolism > aspartate group amino acid biosynthesis > aspartate-derived amino acids > lysine > hydroxy-tetrahydrodihydrodipicolinate synthase (1):
spipo14g0040500

Amino acid metabolism > aspartate group amino acid biosynthesis > aspartate-derived amino acids > lysine > hydroxy-tetrahydrodihydrodipicolinate reductase (1):
spipo3g0087300

Amino acid metabolism > aspartate group amino acid biosynthesis > aspartate-derived amino acids > lysine > LL-diaminopimelate aminotransferase (1):
spipo3g0089200

Amino acid metabolism > aspartate group amino acid biosynthesis > aspartate-derived amino acids > lysine > diaminopimelate epimerase (1):
spipo23g0024900

Amino acid metabolism > aspartate group amino acid biosynthesis > aspartate-derived amino acids > lysine > diaminopimelate decarboxylase (1):
- spipo8g0054200
